FAD biosynthesis in Nocardia terpenica

Class: Cofactor biosynthesis. Proteins placed by automatic annotation (unreviewed entries).

Sub-pathway: FAD from FMN
Step 1 of 1: FAD synthase (EC 2.7.7.2); riboflavin kinase (EC 2.7.1.26). Genes: AWN90_22700 (A0A164NXF3)
  FMN + ATP + H(+) = FAD + diphosphate [RHEA:17237]
  riboflavin + ATP = FMN + ADP + H(+) [RHEA:14357]
